Protein homeostasis > protein storage > seed storage protein activities
Lotus japonicus, MapMan bin assignment (MapMan store resource 543)

Identifier: 19.5.1
Parent bin: Protein homeostasis > protein storage
Child terms with annotated genes: Protein homeostasis > protein storage > seed storage protein activities > 2S globulin (3); Protein homeostasis > protein storage > seed storage protein activities > 11S globulin family (11); Protein homeostasis > protein storage > seed storage protein activities > 7S globulin family (6)

Protein homeostasis > protein storage > seed storage protein activities > 2S globulin (3):
lotjagi3g1v0276900, lotjagi2g1v0366300, lotjagi2g1v0366100

Protein homeostasis > protein storage > seed storage protein activities > 11S globulin family (11):
lotjagi1g1v0709000, lotjagi1g1v0709200, lotjagi1g1v0709300, lotjagi2g1v0368400, lotjagi3g1v0279200, lotjagi3g1v0279300, lotjagi3g1v0333500, lotjagi3g1v0333700, lotjagi4g1v0388500, lotjagi5g1v0181400, lotjagi5g1v0181600

Protein homeostasis > protein storage > seed storage protein activities > 7S globulin family (6):
- lotjagi5g1v0312100
- lotjagi2g1v0392600_lc
- lotjagi3g1v0160700
- lotjagi5g1v0169800
- lotjagi2g1v0363000
- lotjagi5g1v0312000
